Galactose metabolism in Sphingomonas guangdongensis

Class: Carbohydrate metabolism. Proteins placed by automatic annotation (unreviewed entries).

Member: UDP-glucose 4-epimerase (EC 5.1.3.2). Genes: SAMN06297144_1767 (A0A285QZ75)
  UDP-alpha-D-glucose = UDP-alpha-D-galactose [RHEA:22168]
